Phosphatidylethanolamine biosynthesis in Acidiphilium multivorum AIU301

Class: Phospholipid metabolism. Proteins placed by automatic annotation (unreviewed entries).

Sub-pathway: phosphatidylethanolamine from CDP-diacylglycerol
Step 2 of 2: phosphatidylserine decarboxylase (EC 4.1.1.65). Genes: psd (ACMV_30150, F0J515)
  a 1,2-diacyl-sn-glycero-3-phospho-L-serine + H(+) = a 1,2-diacyl-sn-glycero-3-phosphoethanolamine + CO2 [RHEA:20828]
